Glycine biosynthesis in Microbacterium ginsengiterrae

Class: Amino-acid biosynthesis. Proteins placed by automatic annotation (unreviewed entries).

Sub-pathway: glycine from L-serine
Step 1 of 1: glycine hydroxymethyltransferase (EC 2.1.2.1). Genes: glyA (HD600_002018, A0A7W9CDK8)
  (6R)-5,10-methylene-5,6,7,8-tetrahydrofolate + glycine + H2O = (6S)-5,6,7,8-tetrahydrofolate + L-serine [RHEA:15481]
